Lipid metabolism > sphingolipid biosynthesis > delta-8 sphingolipid desaturase (SLD)
Capsicum annuum, MapMan bin assignment (PLAZA 5.0)

Identifier: 5.4.10
Parent bin: Lipid metabolism > sphingolipid biosynthesis

Genes assigned to this bin (5):
CAN.G517.12 CAN.G602.5 CAN.G626.2 CAN.G91.3 CAN.G91.5
